Organism: Oenanthe oenanthe. Proteins placed by automatic annotation (unreviewed entries).

Sub-pathway: FAD from FMN
Step 1 of 1: FAD synthase (EC 2.7.7.2). Genes: Flad1 (OENOEN_R01742, A0A7L1DQ85)
  FMN + ATP + H(+) = FAD + diphosphate [RHEA:17237]

Pathway: FAD biosynthesis (cofactor biosynthesis) in Oenanthe oenanthe.
